# Virion - Ebolavirus, Lyssavirus and Morbillivirus - Bubalus kerabau (carabao)
KEGG pathway bke03265
Organism: Bubalus kerabau (carabao) (Eukaryotes > Animals > Mammals > Artiodactyla)
The steps and any description are KEGG's general ones. This genome's genes are matched to them by orthology.
Only part of this genome's gene assignments is listed here.
Class: Genetic Information Processing > Information processing in viruses

Genes
NGFR (129651284): tumor necrosis factor receptor superfamily member 16 [K02583]
CHRNA1 (129646264): nicotinic acetylcholine receptor alpha-1 [K04803]
NCAM1 (129628608): neural cell adhesion molecule [K06491]
NCAM2 (129643367): neural cell adhesion molecule [K06491]
SLAMF1 (129654555): signaling lymphocytic activation molecule family member 1 [K06536]
129642052: C-type lectin domain family 4 member L/M [K06563]
NECTIN4 (129655923): poliovirus receptor-related 4 [K06593]
129651328: asialoglycoprotein receptor 1 [K10063]
